# Aminobenzoate degradation - Streptococcus porcinus
KEGG pathway spoc00627
Organism: Streptococcus porcinus (Prokaryotes > Bacteria > Bacilli > Streptococcus)
Genes are placed on KEGG's reference pathway by orthology. The organism may not use every step.
Class: Metabolism > Xenobiotics biodegradation and metabolism

Reactions
Benzoyl phosphate => Benzoate. Benzoyl phosphate + H2O <=> Benzoate + Orthophosphate (R01421, EC 3.6.1.7). Catalysed by acylphosphatase: acyP (NCTC10925_01461).
Benzamide => Benzoate. Benzamide + H2O <=> Benzoate + Ammonia (R05590, EC 3.5.1.4). Catalysed by amidase: nylA_1 (NCTC10925_00296), nylA_2 (NCTC10925_00839), gatA_2 (NCTC10925_01709).
